Pathway: Ribosome - Borrelia parkeri
KEGG pathway bpak03010
Organism: Borrelia parkeri (Prokaryotes > Bacteria > Spirochaetota > Borrelia)
The steps and any description are KEGG's general ones. This genome's genes are matched to them by orthology.
Class: Genetic Information Processing > Translation

## Genes
* X966_02125: 16S ribosomal RNA [K01977]
* X966_02085: 23S ribosomal RNA [K01980]
* X966_02080: 5S ribosomal RNA [K01985]
* X966_00630: 30S ribosomal protein S1 [K02945]
* X966_00605: 30S ribosomal protein S2 [K02967]
* X966_02445: 30S ribosomal protein S3 [K02982]
* X966_03115: 30S ribosomal protein S4 [K02986]
* X966_02500: 30S ribosomal protein S5 [K02988]
* X966_00565: 30S ribosomal protein S6 [K02990]
* X966_01905: 30S ribosomal protein S7 [K02992]
* X966_02485: 30S ribosomal protein S8 [K02994]
* X966_01685: 30S ribosomal protein S9 [K02996]
* X966_02410: 30S ribosomal protein S10 [K02946]
* X966_02530: 30S ribosomal protein S11 [K02948]
* X966_01910: 30S ribosomal protein S12 [K02950]
* X966_02525: 30S ribosomal protein S13 [K02952]
* X966_02480: 30S ribosomal protein S14 [K02954]
* X966_04140: 30S ribosomal protein S15 [K02956]
* rpsP (X966_03530): 30S ribosomal protein S16 [K02959]
* X966_02460: 30S ribosomal protein S17 [K02961]
* X966_00555: 30S ribosomal protein S18 [K02963]
* X966_02435: 30S ribosomal protein S19 [K02965]
* X966_01155: 30S ribosomal protein S20 [K02968]
* X966_01290: 30S ribosomal protein S21 [K02970]
* X966_01935: 50S ribosomal protein L1 [K02863]
* rplB (X966_02430): 50S ribosomal protein L2 [K02886]
* X966_02415: 50S ribosomal protein L3 [K02906]
* X966_02420: 50S ribosomal protein L4 [K02926]
* X966_02475: 50S ribosomal protein L5 [K02931]
* X966_02490: 50S ribosomal protein L6 [K02933]
* X966_00550: 50S ribosomal protein L9 [K02939]
* X966_01930: 50S ribosomal protein L10 [K02864]
* X966_01940: 50S ribosomal protein L11 [K02867]
* X966_01925: 50S ribosomal protein L7/L12 [K02935]
* X966_01690: 50S ribosomal protein L13 [K02871]
* X966_02465: 50S ribosomal protein L14 [K02874]
* X966_02510: 50S ribosomal protein L15 [K02876]
* X966_02450: 50S ribosomal protein L16 [K02878]
* X966_02540: 50S ribosomal protein L17 [K02879]
* X966_02495: 50S ribosomal protein L18 [K02881]
* X966_03550: 50S ribosomal protein L19 [K02884]
* X966_00910: 50S ribosomal protein L20 [K02887]
* X966_03995: 50S ribosomal protein L21 [K02888]
* X966_02440: 50S ribosomal protein L22 [K02890]
* X966_02425: 50S ribosomal protein L23 [K02892]
* X966_02470: 50S ribosomal protein L24 [K02895]
* X966_04040: 50S ribosomal protein L25 [K02897]
* rpmA (X966_04005): 50S ribosomal protein L27 [K02899]
* X966_01745: 50S ribosomal protein L28 [K02902]
* X966_02455: 50S ribosomal protein L29 [K02904]
* X966_02505: 50S ribosomal protein L30 [K02907]
* rpmE2 (X966_01135): 50S ribosomal protein L31 [K02909]
* X966_03580: 50S ribosomal protein L32 [K02911]
* X966_01960: 50S ribosomal protein L33 [K02913]
* X966_02200: 50S ribosomal protein L34 [K02914]
* X966_00915: 50S ribosomal protein L35 [K02916]
* rpmJ (X966_02520): 50S ribosomal protein L36 [K02919]
